Ectoine biosynthesis in Alteribacter keqinensis

Class: Amine and polyamine biosynthesis. Proteins placed by automatic annotation (unreviewed entries).

Sub-pathway: L-ectoine from L-aspartate 4-semialdehyde
Step 1 of 3: diaminobutyrate--2-oxoglutarate transaminase (EC 2.6.1.76). Genes: ectB (EBO34_15820, A0A3M7TM31), EBO34_07310 (A0A3M7TW05)
  L-2,4-diaminobutanoate + 2-oxoglutarate = L-aspartate 4-semialdehyde + L-glutamate [RHEA:11160]
Step 2 of 3: diaminobutyrate acetyltransferase (EC 2.3.1.178). Genes: ectA (EBO34_15825, A0A3M7TN62)
  L-2,4-diaminobutanoate + acetyl-CoA = (2S)-4-acetamido-2-aminobutanoate + CoA + H(+) [RHEA:16901]
Step 3 of 3: ectoine synthase (EC 4.2.1.108). Genes: ectC (EBO34_15815, A0A3M7TMJ5)
  (2S)-4-acetamido-2-aminobutanoate = L-ectoine + H2O [RHEA:17281]
